Organism: Deinococcus cellulosilyticus NBRC 106333 = KACC 11606. Proteins placed by automatic annotation (unreviewed entries).

Sub-pathway: N-formimidoyl-L-glutamate from L-histidine
Step 1 of 3: histidine ammonia-lyase (EC 4.3.1.3). Genes: hutH (DC3_27670, A0A511N2R7)
  L-histidine = trans-urocanate + NH4(+) [RHEA:21232]
Step 2 of 3: urocanate hydratase (EC 4.2.1.49). Genes: hutU (DC3_27640, A0A511N2P7)
  4-imidazolone-5-propanoate = trans-urocanate + H2O [RHEA:13101]
Step 3 of 3: imidazolonepropionase (EC 3.5.2.7). Genes: hutI (DC3_27660, A0A511N423)
  4-imidazolone-5-propanoate + H2O = N-formimidoyl-L-glutamate [RHEA:23660]

Pathway: L-histidine degradation into L-glutamate (amino-acid degradation) in Deinococcus cellulosilyticus NBRC 106333 = KACC 11606.
